# Ctdp1
Organism: Mus musculus (translated from human by orthology)
Evidence: text mining, prediction, high-throughput screens or automatic expansion of pathway diagrams; not curated as such by hand
Identifier: Q7TSG2
Protein name: RNA polymerase II subunit A C-terminal domain phosphatase

Text-mined or predicted regulation:
Cdk2 (Cyclin-dependent kinase 2) acts on Ctdp1 [NetworKIN; PMID 17570479]
Prkdc (DNA-dependent protein kinase catalytic subunit) acts on Ctdp1 [NetworKIN; PMID 17570479]
Rps6ka3 (Ribosomal protein S6 kinase alpha-3) acts on Ctdp1 [NetworKIN; PMID 17570479]
E2f4 (Transcription factor E2F4) regulates transcription of Ctdp1 [ARACNe-GTEx, HTRIdb, PAZAR, DoRothEA confidence D; PMID 17531812]
Transcription factors without a cited paper, each regulates transcription of Ctdp1: Cebpa, Ctcf, Ets1, Fos, Foxa1, Hnf4a, Stat1, Tal1, Tfap2c, Tp53, Znf263 [PAZAR, DoRothEA confidence D]; Egr1 [ENCODE-proximal, PAZAR, DoRothEA confidence D]; Elf1, Esr1, Six5 [ENCODE-proximal]; Hoxa9, Zfp110, Zfp369 [ReMap, DoRothEA confidence D]
Phosphorylation at Ser730 by Cdk2 [KEA; PMID 17570479]; Rps6ka3 [KEA; PMID 17570479]